Tasp1
Organism: Mus musculus (translated from human by orthology)
Identifier: Q8R1G1
Protein name: Threonine aspartase 1

Regulation collected from pathway and interaction resources:
Hnf4a (Hepatocyte nuclear factor 4-alpha) acts on Tasp1 [SPIKE; PMID 18395097]
Transcription factors without a cited paper, each regulates transcription of Tasp1: Hnf4a [PAZAR, TFe, DoRothEA confidence A]
Binding partners, no direction known: Tasp1 [DIP, HINT, IntAct, Lit-BM-17; PMID 16216576, 33784495]